A KEGG organism pathway
Organism: Gemmatimonas phototrophica (Prokaryotes > Bacteria > Gemmatimonadota > Gemmatimonas)
The steps and any description are KEGG's general ones. This genome's genes are matched to them by orthology.

[Reaction sequence 1 (genes listed for only part of it)]
(1) D-Glucose 1-phosphate => dTDP-glucose. dTTP + D-Glucose 1-phosphate <=> Diphosphate + dTDP-glucose (R02328, EC 2.7.7.24). Catalysed by glucose-1-phosphate thymidylyltransferase: GEMMAAP_12580, GEMMAAP_12570.
(2) dTDP-glucose => dTDP-4-oxo-6-deoxy-D-glucose. dTDP-glucose <=> dTDP-4-oxo-6-deoxy-D-glucose + H2O (R06513, EC 4.2.1.46). Catalysed by dTDP-glucose 4,6-dehydratase: GEMMAAP_03645.
(3) dTDP-4-oxo-6-deoxy-D-glucose => dTDP-4-dehydro-beta-L-rhamnose. Reaction R06514. No gene is listed for this step.
(4) dTDP-4-dehydro-beta-L-rhamnose => dTDP-L-rhamnose. Reaction R02777. No gene is listed for this step.

[Compounds on the reference map, across all species]
D-Glucose 1-phosphate; dTDP-4-dehydro-beta-L-rhamnose; dTDP-glucose; dTDP-6-deoxy-beta-L-talose; dTDP-L-rhamnose; dTDP-4-amino-4,6-dideoxy-D-glucose; dTDP-D-glucuronate; dTDP-3,4-dioxo-2,6-dideoxy-D-glucose; dTDP-D-fucose; dTDP-4-dimethylamino-4,6-dideoxy-5-C-methyl-D-allose; dTDP-4-oxo-5-C-methyl-L-rhamnose; dTDP-4-amino-4,6-dideoxy-5-C-methyl-D-allose; dTDP-4-oxo-6-deoxy-D-glucose; dTDP-3-oxo-6-deoxy-D-glucose; dTDP-3-oxo-4,6-dideoxy-D-glucose; dTDP-3-amino-3,4,6-trideoxy-D-glucose; dTDP-D-desosamine; dTDP-6-deoxy-D-allose; dTDP-3-methyl-4-oxo-2,6-dideoxy-L-allose; dTDP-L-mycarose; Maltol; dTDP-L-megosamine; dTDP-L-olivose; dTDP-L-oleandrose; dTDP-4-oxo-2,6-dideoxy-D-glucose; dTDP-3-amino-3,6-dideoxy-D-glucose; dTDP-4-oxo-6-deoxy-D-allose; dTDP-4-oxo-2,6-dideoxy-L-mannose; dTDP-4-oxo-2,6-dideoxy-D-allose; dTDP-D-mycaminose; dTDP-3-amino-2,3,6-trideoxy-4-keto-D-glucose; dTDP-5-dimethyl-L-lyxose; dTDP-3-oxo-2,6-dideoxy-D-glucose; dTDP-2,6-dideoxy-D-kanosamine; dTDP-D-angolosamine; dTDP-4-oxo-2,3,6-trideoxy-D-glucose; dTDP-4-amino-2,3,4,6-tetradeoxy-D-glucose; dTDP-D-forosamine; dTDP-3-methyl-4-oxo-2,6-dideoxy-D-glucose; dTDP-3-amino-3,6-dideoxy-alpha-D-galactopyranose; dTDP-3-dimethylamino-3,6-dideoxy-alpha-D-galactopyranose; dTDP-3-dehydro-6-deoxy-alpha-D-galactopyranose; dTDP-3-acetamido-3,6-dideoxy-alpha-D-galactopyranose; dTDP-alpha-D-fucofuranose; dTDP-3-O-methyl-4-oxo-2,6-dideoxy-L-mannose; dTDP-3-N,N-dimethylamino-2,3,6-trideoxy-4-keto-D-glucose; dTDP-3-N,N-dimethylamino-4-oxo-2,3,6-trideoxy-L-allose; dTDP-4-hydroxyamino-4,6-dideoxy-alpha-D-glucose; dTDP-4-deoxy-4-thio-alpha-D-digitoxose; dTDP-3-O-methyl-beta-L-rhamnose; dTDP-4-oxo-alpha-D-xylose; dTDP-4-oxo-2-deoxy-alpha-D-pentos-2-ene; dTDP-4-oxo-2-deoxy-beta-L-xylose; dTDP-4-amino-2,4-dideoxy-beta-L-xylose; dTDP-4-methylamino-2,4-dideoxy-beta-L-xylose; dTDP-4-ethylamino-3-O-methyl-2,4-dideoxy-L-threo-pentopyranose; dTDP-3-methyl-4-oxo-alpha-D-ribopyranose; dTDP-madurosamine

This pathway is Polyketide sugar unit biosynthesis - Gemmatimonas phototrophica.
KEGG pathway gph00523
Class: Metabolism > Metabolism of terpenoids and polyketides

[Related pathways]
- Novobiocin biosynthesis; Amino sugar and nucleotide sugar metabolism; Streptomycin biosynthesis
